External stimuli response > pathogen > effector-triggered immunity (ETI) network > RIN4-RPM1 immune signalling > RPM1-interacting factor (RIN4)
Setaria italica, MapMan bin assignment (PLAZA 5.0)

Identifier: 26.9.2.2.2
Parent bin: External stimuli response > pathogen > effector-triggered immunity (ETI) network > RIN4-RPM1 immune signalling

Genes assigned to this bin (3):
- Seita.6G219800
- Seita.7G067100
- Seita.9G012000
